Organism: Citrobacter amalonaticus Y19
Category: Metabolite Pathway / Metabolic
Propagated by homology from SMP0002085

Summary:
(S)-lactaldehyde is derived from degradation of L-fucose and rhamnose. (S)-lactaldehyde is converted to lactic acid by lactaldehyde dehydrogenase with NAD as cofactor. L-lactate dehydrogenase dehydrogenates lactic acid to pyruvic acid for the pathway of glycolysis and pyruvate dehydrogenase.

Compounds and other labels in the diagram:
(S)-lactaldehyde; Hydrogen Ion; L-Lactic acid; NAD; NADH; oxidized electron acceptor; Pyruvic acid; reduced electron acceptor; Rhamnose; Water

Pathway: L-Lactaldehyde Degradation (Aerobic) (SMP0360012)